L-alanine degradation via transaminase pathway in Spizellomyces punctatus DAOM BR117

Class: Amino-acid degradation. Proteins placed by automatic annotation (unreviewed entries).

Other members. Genes: SPPG_02627 (A0A0L0HM52)
